Purine and Pyrimidine Biosynthesis in Siccibacter turicensis LMG 23730
Subsystem of EMBL GEMs Siccibacter turicensis LMG 23730, a genome-scale metabolic model of Siccibacter turicensis LMG 23730. It holds 24 reactions and 23 genes.
The model file names no subsystems; reactions are grouped by the subsystem or pathway that their identifiers have in BiGG, VMH, KEGG or MetaCyc, so a group may be only a fragment of its pathway.

- 5-amino-1-(5-phospho-D-ribosyl)imidazole-4-carboxylate <-> 5-phosphoribosyl-5-carboxyaminoimidazole in the cytosol. Phosphoribosylaminoimidazole carboxylase (mutase rxn) (EC 5.4.99.18), encoded by WP_029592725.1.
- L-Aspartate + Carbamoyl phosphate -> N-Carbamoyl-L-aspartate + H+ + Phosphate in the cytosol. Aspartate carbamoyltransferase (EC 2.1.3.2), encoded by WP_024547636.1 or (WP_024547636.1 and WP_024547637.1).
- (S)-Dihydroorotate + H2O <-> N-Carbamoyl-L-aspartate + H+ in the cytosol. Dihydroorotase (EC 3.5.2.3), encoded by WP_024549139.1.
- ATP + L-Glutamine + H2O + UTP -> ADP + CTP + L-Glutamate + 2 H+ + Phosphate in the cytosol. CTP synthase (glutamine) (EC 6.3.4.2), encoded by pyrG or WP_024550061.1.
- (S)-Dihydroorotate + Ubiquinone-8 -> Orotate + Ubiquinol-8 in the cytosol. Dihydoorotic acid dehydrogenase (quinone8), encoded by WP_024548716.1.
- Orotidine 5'-phosphate + Diphosphate <-> Orotate + 5-Phospho-alpha-D-ribose 1-diphosphate in the cytosol. Orotate phosphoribosyltransferase (EC 2.4.2.10), encoded by pyrE.
- L-Glutamine + H2O + 5-Phospho-alpha-D-ribose 1-diphosphate -> L-Glutamate + Diphosphate + 5-Phospho-beta-D-ribosylamine in the cytosol. Glutamine phosphoribosyldiphosphate amidotransferase (EC 2.4.2.14), encoded by purF.
- ATP + Glycine + 5-Phospho-beta-D-ribosylamine <-> ADP + N1-(5-Phospho-D-ribosyl)glycinamide + H+ + Phosphate in the cytosol. Phosphoribosylglycinamide synthase (EC 6.3.4.13), encoded by WP_024562653.1.
- 10-Formyltetrahydrofolate + N1-(5-Phospho-D-ribosyl)glycinamide <-> N2-Formyl-N1-(5-phospho-D-ribosyl)glycinamide + H+ + 5,6,7,8-Tetrahydrofolate in the cytosol. Phosphoribosylglycinamide formyltransferase (EC 2.1.2.2), encoded by WP_024548624.1.
- ATP + N2-Formyl-N1-(5-phospho-D-ribosyl)glycinamide + L-Glutamine + H2O -> ADP + 2-(Formamido)-N1-(5-phospho-D-ribosyl)acetamidine + L-Glutamate + H+ + Phosphate in the cytosol. Phosphoribosylformylglycinamidine synthase (EC 6.3.5.3), encoded by WP_029592927.1.
- ATP + 2-(Formamido)-N1-(5-phospho-D-ribosyl)acetamidine -> ADP + 5-amino-1-(5-phospho-D-ribosyl)imidazole + 2 H+ + Phosphate in the cytosol. Phosphoribosylaminoimidazole synthase (EC 6.3.3.1), encoded by purM.
- 5-amino-1-(5-phospho-D-ribosyl)imidazole + ATP + Bicarbonate -> 5-phosphoribosyl-5-carboxyaminoimidazole + ADP + H+ + Phosphate in the cytosol. Phosphoribosylaminoimidazole carboxylase (EC 6.3.4.18), encoded by WP_024548561.1.
- 10-Formyltetrahydrofolate + 5-Amino-1-(5-Phospho-D-ribosyl)imidazole-4-carboxamide <-> 5-Formamido-1-(5-phospho-D-ribosyl)imidazole-4-carboxamide + 5,6,7,8-Tetrahydrofolate in the cytosol. Phosphoribosylaminoimidazolecarboxamide formyltransferase (EC 2.1.2.3), encoded by WP_024548075.1.
- H2O + IMP <-> 5-Formamido-1-(5-phospho-D-ribosyl)imidazole-4-carboxamide in the cytosol. IMP cyclohydrolase (EC 3.5.4.10), encoded by WP_024548075.1.
- ATP + Formate + N1-(5-Phospho-D-ribosyl)glycinamide -> ADP + N2-Formyl-N1-(5-phospho-D-ribosyl)glycinamide + H+ + Phosphate in the cytosol. GAR transformylase-T (EC 2.1.2.-), encoded by WP_024549298.1.
- (S)-Dihydroorotate + Menaquinone 8 -> Menaquinol 8 + Orotate in the cytosol. Dihydroorotic acid (menaquinone-8), encoded by WP_024548716.1.
- H+ + Orotidine 5'-phosphate -> CO2 + UMP in the cytosol. Orotidine-5'-phosphate decarboxylase (EC 4.1.1.23), encoded by WP_024547546.1.
- 5-amino-1-(5-phospho-D-ribosyl)imidazole-4-carboxylate + L-Aspartate + ATP -> (S)-2-[5-Amino-1-(5-phospho-D-ribosyl)imidazole-4-carboxamido]succinate + ADP + H+ + Phosphate in the cytosol. Phosphoribosylaminoimidazolesuccinocarboxamide synthase (EC 6.3.2.6), encoded by purC.
- (S)-2-[5-Amino-1-(5-phospho-D-ribosyl)imidazole-4-carboxamido]succinate <-> 5-Amino-1-(5-Phospho-D-ribosyl)imidazole-4-carboxamide + Fumarate in the cytosol. Adenylosuccinate lyase (EC 4.3.2.2), encoded by WP_024550563.1.
- N6-(1,2-Dicarboxyethyl)-AMP <-> AMP + Fumarate in the cytosol. Adenylsuccinate lyase (EC 4.3.2.2), encoded by WP_024550563.1.
- L-Aspartate + GTP + IMP -> N6-(1,2-Dicarboxyethyl)-AMP + GDP + 2 H+ + Phosphate in the cytosol. Adenylosuccinate synthase (EC 6.3.4.4), encoded by ACVBTP_RS05795.
- GMP + 2 H+ + NADPH -> IMP + NADP+ + Ammonium in the cytosol. GMP reductase (EC 1.7.1.7), encoded by WP_024548566.1.
- H2O + IMP + NAD+ -> H+ + NADH + Xanthosine 5'-phosphate in the cytosol. IMP dehydrogenase (EC 1.1.1.205), encoded by guaB.
- ATP + L-Glutamine + H2O + Xanthosine 5'-phosphate -> AMP + L-Glutamate + GMP + 2 H+ + Diphosphate in the cytosol. GMP synthase (EC 6.3.5.2), encoded by guaA.

Genes: WP_024550563.1, ACVBTP_RS05795, WP_024548075.1, WP_024548561.1, WP_029592725.1, WP_024547636.1, WP_024547637.1, pyrG, WP_024550061.1, WP_024548716.1, WP_024549139.1, WP_024548624.1, WP_024549298.1, purF, WP_024548566.1, guaA, guaB, WP_024547546.1, pyrE, WP_024562653.1, purM, purC, WP_029592927.1